Pathway: Other types of O-glycan biosynthesis - Cucurbita moschata (crookneck pumpkin)
KEGG pathway cmos00514
Organism: Cucurbita moschata (crookneck pumpkin) (Eukaryotes > Plants > Eudicots > Cucumber family)
Genes are placed on KEGG's reference pathway by orthology. The organism may not use every step.
Class: Metabolism > Glycan biosynthesis and metabolism

[Reactions]
* UDP-N-acetyl-D-glucosamine + [Protein]-L-serine <=> UDP + G12573 (R09304, EC 2.4.1.255). Catalysed by protein O-GlcNAc transferase: 111463343.

[Other genes on the map]
* 111454224: hydroxyproline O-arabinosyltransferase 3-like [K20782; EC 2.4.2.58]
* 111446124: arabinosyltransferase RRA2-like [K20783; EC 2.4.2.-]
